Organism: Neorickettsia helminthoeca str. Oregon. Proteins placed by automatic annotation (unreviewed entries).

Sub-pathway: AMP from IMP
Step 1 of 2: adenylosuccinate synthase (EC 6.3.4.4). Genes: purA (NHE_0207, X5H3N2)
  IMP + L-aspartate + GTP = N(6)-(1,2-dicarboxyethyl)-AMP + GDP + phosphate + 2 H(+) [RHEA:15753]
Step 2 of 2: adenylosuccinate lyase (EC 4.3.2.2). Genes: purB (NHE_0063, X5GVH8)
  (2S)-2-[5-amino-1-(5-phospho-beta-D-ribosyl)imidazole-4-carboxamido]succinate = 5-amino-1-(5-phospho-beta-D-ribosyl)imidazole-4-carboxamide + fumarate [RHEA:23920]
  N(6)-(1,2-dicarboxyethyl)-AMP = fumarate + AMP [RHEA:16853]

Pathway: AMP biosynthesis via de novo pathway (purine metabolism) in Neorickettsia helminthoeca str. Oregon.
